# Inositol phosphate metabolism - Candidatus Thiothrix singaporensis
KEGG pathway this00562
Organism: Candidatus Thiothrix singaporensis (Prokaryotes > Bacteria > other Gammaproteobacteria > Thiothrix)
Genes are placed on KEGG's reference pathway by orthology. The organism may not use every step.
Class: Metabolism > Carbohydrate metabolism

Reactions:
- 1D-myo-Inositol 3-phosphate => myo-Inositol. 1D-myo-Inositol 3-phosphate + H2O <=> myo-Inositol + Orthophosphate (R01187, EC 3.1.3.25). Catalysed by myo-inositol-1(or 4)-monophosphatase: HZT40_22980, HZT40_04430.
- Inositol 1-phosphate => myo-Inositol. Inositol 1-phosphate + H2O <=> myo-Inositol + Orthophosphate (R01185, EC 3.1.3.25). Catalysed by myo-inositol-1(or 4)-monophosphatase: HZT40_22980, HZT40_04430.
- Glycerone phosphate => D-Glyceraldehyde 3-phosphate. D-Glyceraldehyde 3-phosphate <=> Glycerone phosphate (R01015, EC 5.3.1.1). Catalysed by triosephosphate isomerase (TIM): HZT40_16410.
- myo-Inositol 4-phosphate => myo-Inositol. myo-Inositol 4-phosphate + H2O <=> myo-Inositol + Orthophosphate (R01186, EC 3.1.3.25). Catalysed by myo-inositol-1(or 4)-monophosphatase: HZT40_22980, HZT40_04430.
